A KEGG organism pathway
Organism: Streptomyces sirii (Prokaryotes > Bacteria > Actinomycetota > Streptomyces)
The steps and any description are KEGG's general ones. This genome's genes are matched to them by orthology.
Only part of this genome's gene assignments is listed here.

[Reactions]
* Sulfate => Adenylyl sulfate. ATP + Sulfate <=> Diphosphate + Adenylyl sulfate (R00529, EC 2.7.7.4). Catalysed by sulfate adenylyltransferase subunit 2: cysD (WAB15_31770).
* (2S,4S)-4-Hydroxy-2,3,4,5-tetrahydrodipicolinate => 2,3,4,5-Tetrahydrodipicolinate. 2,3,4,5-Tetrahydrodipicolinate + NAD+ + H2O <=> (2S,4S)-4-Hydroxy-2,3,4,5-tetrahydrodipicolinate + NADH + H+ (R04198, EC 1.17.1.8). Catalysed by 4-hydroxy-tetrahydrodipicolinate reductase: dapB (WAB15_29645).
* (2S,4S)-4-Hydroxy-2,3,4,5-tetrahydrodipicolinate => 2,3,4,5-Tetrahydrodipicolinate. 2,3,4,5-Tetrahydrodipicolinate + NADP+ + H2O <=> (2S,4S)-4-Hydroxy-2,3,4,5-tetrahydrodipicolinate + NADPH + H+ (R04199, EC 1.17.1.8). Catalysed by 4-hydroxy-tetrahydrodipicolinate reductase: dapB.
* L-Tyrosine + 4-Hydroxyphenylglyoxylate => L-4-Hydroxyphenylglycine + 3-(4-Hydroxyphenyl)pyruvate. 4-Hydroxyphenylglyoxylate + L-Tyrosine <=> L-4-Hydroxyphenylglycine + 3-(4-Hydroxyphenyl)pyruvate (R06626, EC 2.6.1.103). Catalysed by (S)-3,5-dihydroxyphenylglycine transaminase: WAB15_00315.
* 3-(4-Hydroxyphenyl)pyruvate => (S)-4-Hydroxymandelate. 3-(4-Hydroxyphenyl)pyruvate + Oxygen <=> (S)-4-Hydroxymandelate + CO2 (R06632, EC 1.13.11.46). Catalysed by 4-hydroxymandelate synthase: hppD (WAB15_00300).

The pathway described above: Monobactam biosynthesis - Streptomyces sirii
KEGG pathway ssir00261
Class: Metabolism > Biosynthesis of other secondary metabolites
